Organism: Secale cereale
Source: MapMan bin assignment (PLAZA 5.0)

Genes assigned to this bin (3):
- GWHGASIY000717
- GWHGASIY001395
- GWHGASIY001398

MapMan bin: Cellular respiration > tricarboxylic acid cycle > 2-oxoglutarate dehydrogenase complex > dihydrolipoamide dehydrogenase component E3
Identifier: 2.3.4.3
Parent bin: Cellular respiration > tricarboxylic acid cycle > 2-oxoglutarate dehydrogenase complex
